L-methionine biosynthesis via de novo pathway in Candidatus Thermokryptus mobilis

Class: Amino-acid biosynthesis. Proteins placed by automatic annotation (unreviewed entries).

Sub-pathway: L-homoserine from L-aspartate
Step 3 of 3: homoserine dehydrogenase (EC 1.1.1.3). Genes: JGI1_00589 (A0A0S4MWC5)
  L-homoserine + NADP(+) = L-aspartate 4-semialdehyde + NADPH + H(+) [RHEA:15761]

Sub-pathway: L-methionine from L-homocysteine (MetE route)
Step 1 of 1: 5-methyltetrahydropteroyltriglutamate--homocysteine S-methyltransferase (EC 2.1.1.14). Genes: metE (JGI1_01839, A0A0S4N8G7)
  5-methyltetrahydropteroyltri-L-glutamate + L-homocysteine = tetrahydropteroyltri-L-glutamate + L-methionine [RHEA:21196]
